Pathway: Valine, leucine and isoleucine degradation - Laribacter hongkongensis
KEGG pathway lhk00280
Organism: Laribacter hongkongensis (Prokaryotes > Bacteria > Betaproteobacteria > Laribacter)
The steps and any description are KEGG's general ones. This genome's genes are matched to them by orthology.
Only part of this genome's gene assignments is listed here.
Class: Metabolism > Amino acid metabolism

Leucine degradation, leucine => acetoacetate + acetyl-CoA (module M00036, partly present):
Step 1: L-Leucine <=> 4-Methyl-2-oxopentanoate. L-Leucine + 2-Oxoglutarate <=> 4-Methyl-2-oxopentanoate + L-Glutamate (R01090, EC 2.6.1.42). Catalysed by branched-chain amino acid aminotransferase: ilvE (LHK_02145).
Step 2: 4-Methyl-2-oxopentanoate + Enzyme N6-(lipoyl)lysine => [Dihydrolipoyllysine-residue (2-methylpropanoyl)transferase] S-(3-methylbutanoyl)dihydrolipoyllysine. 4-Methyl-2-oxopentanoate + Thiamin diphosphate <=> 3-Methyl-1-hydroxybutyl-ThPP + CO2 (R07601, EC 1.2.4.4). Catalysed by 2-oxoisovalerate dehydrogenase E1 component subunit alpha: LHK_02271; 2-oxoisovalerate dehydrogenase E1 component subunit beta: LHK_02270. Then: 3-Methyl-1-hydroxybutyl-ThPP + Enzyme N6-(lipoyl)lysine <=> [Dihydrolipoyllysine-residue (2-methylpropanoyl)transferase] S-(3-methylbutanoyl)dihydrolipoyllysine + Thiamin diphosphate (R07602, EC 1.2.4.4). Catalysed by 2-oxoisovalerate dehydrogenase E1 component subunit alpha: LHK_02271; 2-oxoisovalerate dehydrogenase E1 component subunit beta: LHK_02270.
Step 3: [Dihydrolipoyllysine-residue (2-methylpropanoyl)transferase] S-(3-methylbutanoyl)dihydrolipoyllysine => 3-Methylbutanoyl-CoA + Enzyme N6-(dihydrolipoyl)lysine. 3-Methylbutanoyl-CoA + Enzyme N6-(dihydrolipoyl)lysine <=> CoA + [Dihydrolipoyllysine-residue (2-methylpropanoyl)transferase] S-(3-methylbutanoyl)dihydrolipoyllysine (R04097, EC 2.3.1.168). Catalysed by 2-oxoisovalerate dehydrogenase E2 component (dihydrolipoyl transacylase): LHK_02269.
Step 4: Enzyme N6-(dihydrolipoyl)lysine => Enzyme N6-(lipoyl)lysine. Enzyme N6-(dihydrolipoyl)lysine + NAD+ <=> Enzyme N6-(lipoyl)lysine + NADH + H+ (R07618, EC 1.8.1.4). Catalysed by dihydrolipoyl dehydrogenase: lpdA1 (LHK_00131), LHK_01492, lpdA2 (LHK_02413).
Step 5: From the product of step 3: 3-Methylbutanoyl-CoA => 3-Methylcrotonyl-CoA. 3-Methylbutanoyl-CoA + FAD <=> 3-Methylcrotonyl-CoA + FADH2 (R04095, EC 1.3.8.4). Catalysed by isovaleryl-CoA dehydrogenase: LHK_02055.
Step 6: 3-Methylcrotonyl-CoA => 3-Methylglutaconyl-CoA. ATP + 3-Methylcrotonyl-CoA + HCO3- <=> ADP + Orthophosphate + 3-Methylglutaconyl-CoA (R04138, EC 6.4.1.4). Catalysed by 3-methylcrotonyl-CoA carboxylase beta subunit: LHK_02056.
Step 7: 3-Methylglutaconyl-CoA <=> (S)-3-Hydroxy-3-methylglutaryl-CoA. (S)-3-Hydroxy-3-methylglutaryl-CoA <=> 3-Methylglutaconyl-CoA + H2O (R02085, EC 4.2.1.18). Catalysed by methylglutaconyl-CoA hydratase: LHK_00789.
Step 8: (S)-3-Hydroxy-3-methylglutaryl-CoA => Acetoacetate. (S)-3-Hydroxy-3-methylglutaryl-CoA <=> Acetyl-CoA + Acetoacetate (R01360, EC 4.1.3.4). Catalysed by hydroxymethylglutaryl-CoA lyase: LHK_02058.

Further reactions:
  3-Methyl-2-oxobutanoic acid + Thiamin diphosphate => 2-Methyl-1-hydroxypropyl-ThPP. 3-Methyl-2-oxobutanoic acid + Thiamin diphosphate <=> 2-Methyl-1-hydroxypropyl-ThPP + CO2 (R07599, EC 1.2.4.4). Catalysed by 2-oxoisovalerate dehydrogenase E1 component subunit alpha: LHK_02271; 2-oxoisovalerate dehydrogenase E1 component subunit beta: LHK_02270.
  2-Methyl-1-hydroxypropyl-ThPP + Enzyme N6-(lipoyl)lysine <=> [Dihydrolipoyllysine-residue (2-methylpropanoyl)transferase] S-(2-methylpropanoyl)dihydrolipoyllysine + Thiamin diphosphate (R07600, EC 1.2.4.4). Catalysed by 2-oxoisovalerate dehydrogenase E1 component subunit alpha: LHK_02271; 2-oxoisovalerate dehydrogenase E1 component subunit beta: LHK_02270.
  (S)-3-Methyl-2-oxopentanoic acid + Thiamin diphosphate => 2-Methyl-1-hydroxybutyl-ThPP. (S)-3-Methyl-2-oxopentanoic acid + Thiamin diphosphate <=> 2-Methyl-1-hydroxybutyl-ThPP + CO2 (R07603, EC 1.2.4.4). Catalysed by 2-oxoisovalerate dehydrogenase E1 component subunit alpha: LHK_02271; 2-oxoisovalerate dehydrogenase E1 component subunit beta: LHK_02270.
  Enzyme N6-(lipoyl)lysine + 2-Methyl-1-hydroxybutyl-ThPP => [Dihydrolipoyllysine-residue (2-methylpropanoyl)transferase] S-(2-methylbutanoyl)dihydrolipoyllysine + Thiamin diphosphate. 2-Methyl-1-hydroxybutyl-ThPP + Enzyme N6-(lipoyl)lysine <=> [Dihydrolipoyllysine-residue (2-methylpropanoyl)transferase] S-(2-methylbutanoyl)dihydrolipoyllysine + Thiamin diphosphate (R07604, EC 1.2.4.4). Catalysed by 2-oxoisovalerate dehydrogenase E1 component subunit alpha: LHK_02271; 2-oxoisovalerate dehydrogenase E1 component subunit beta: LHK_02270.
  [Dihydrolipoyllysine-residue (2-methylpropanoyl)transferase] S-(2-methylbutanoyl)dihydrolipoyllysine => (S)-2-Methylbutanoyl-CoA + Enzyme N6-(dihydrolipoyl)lysine. (S)-2-Methylbutanoyl-CoA + Enzyme N6-(dihydrolipoyl)lysine <=> CoA + [Dihydrolipoyllysine-residue (2-methylpropanoyl)transferase] S-(2-methylbutanoyl)dihydrolipoyllysine (R03174, EC 2.3.1.168). Catalysed by 2-oxoisovalerate dehydrogenase E2 component (dihydrolipoyl transacylase): LHK_02269.
  2-Methylbut-2-enoyl-CoA => (2S,3S)-3-Hydroxy-2-methylbutanoyl-CoA. (2S,3S)-3-Hydroxy-2-methylbutanoyl-CoA <=> 2-Methylbut-2-enoyl-CoA + H2O (R04204, EC 4.2.1.17). Catalysed by enoyl-CoA hydratase: LHK_00990.
  2-Methylacetoacetyl-CoA => Propanoyl-CoA + Acetyl-CoA. Propanoyl-CoA + Acetyl-CoA <=> CoA + 2-Methylacetoacetyl-CoA (R00927, EC 2.3.1.16). Catalysed by acetyl-CoA acyltransferase: fadA (LHK_01610).
  Acetyl-CoA <=> Acetoacetyl-CoA. 2 Acetyl-CoA <=> CoA + Acetoacetyl-CoA (R00238, EC 2.3.1.16, 2.3.1.9). Catalysed by acetyl-CoA C-acetyltransferase: LHK_00206, thiL (LHK_01112); acetyl-CoA acyltransferase: fadA.
  [Dihydrolipoyllysine-residue (2-methylpropanoyl)transferase] S-(2-methylpropanoyl)dihydrolipoyllysine => 2-Methylpropanoyl-CoA + Enzyme N6-(dihydrolipoyl)lysine. 2-Methylpropanoyl-CoA + Enzyme N6-(dihydrolipoyl)lysine <=> CoA + [Dihydrolipoyllysine-residue (2-methylpropanoyl)transferase] S-(2-methylpropanoyl)dihydrolipoyllysine (R02662, EC 2.3.1.168). Catalysed by 2-oxoisovalerate dehydrogenase E2 component (dihydrolipoyl transacylase): LHK_02269.
  2-Methylprop-2-enoyl-CoA => (S)-3-Hydroxyisobutyryl-CoA. 2-Methylprop-2-enoyl-CoA + H2O <=> (S)-3-Hydroxyisobutyryl-CoA (R04224, EC 4.2.1.17). Catalysed by enoyl-CoA hydratase: LHK_00990.
  (S)-3-Hydroxyisobutyrate <=> (S)-Methylmalonate semialdehyde. (S)-3-Hydroxyisobutyrate + NAD+ <=> (S)-Methylmalonate semialdehyde + NADH + H+ (R05066, EC 1.1.1.31). Catalysed by 3-hydroxyisobutyrate dehydrogenase: LHK_00220.
  3-Methylcrotonyl-CoA <=> 3-Hydroxyisovaleryl-CoA. 3-Hydroxyisovaleryl-CoA <=> 3-Methylcrotonyl-CoA + H2O (R04137, EC 4.2.1.17). Catalysed by enoyl-CoA hydratase: LHK_00990.
  Acetoacetate => Acetoacetyl-CoA. ATP + Acetoacetate + CoA <=> AMP + Diphosphate + Acetoacetyl-CoA (R01357, EC 6.2.1.16). Catalysed by acetoacetyl-CoA synthetase: LHK_02059.
  L-Valine <=> 3-Methyl-2-oxobutanoic acid. L-Valine + 2-Oxoglutarate <=> 3-Methyl-2-oxobutanoic acid + L-Glutamate (R01214, EC 2.6.1.42). Catalysed by branched-chain amino acid aminotransferase: ilvE.
  2-Methyl-3-oxopropanoate => Propanoyl-CoA. 2-Methyl-3-oxopropanoate + CoA + NAD+ <=> Propanoyl-CoA + CO2 + NADH + H+ (R00922, EC 1.2.1.27). Catalysed by malonate-semialdehyde dehydrogenase (acetylating) / methylmalonate-semialdehyde dehydrogenase: mmsA1 (LHK_00216).
  L-Isoleucine <=> (S)-3-Methyl-2-oxopentanoic acid. L-Isoleucine + 2-Oxoglutarate <=> (S)-3-Methyl-2-oxopentanoic acid + L-Glutamate (R02199, EC 2.6.1.42). Catalysed by branched-chain amino acid aminotransferase: ilvE.
